A KEGG organism pathway
Organism: Auricularia subglabra (Eukaryotes > Fungi > Basidiomycetes > Agaricomycetes)
The steps and any description are KEGG's general ones. This genome's genes are matched to them by orthology.

## Interactions and regulation (reference wiring, genes placed by orthology)
  Key: -> activation, -| inhibition, => induced expression, =| repressed expression, --- binding, -+- dissociation, ..> indirect effect, -/- lost interaction, ... state change.
  D-Glucose is linked to AURDEDRAFT_110023 [GNAI]/AURDEDRAFT_115103 [GNAI]/AURDEDRAFT_117345 [GNAI] (relation type not given)
  AURDEDRAFT_110023 [GNAI]/AURDEDRAFT_115103 [GNAI]/AURDEDRAFT_117345 [GNAI] -> AURDEDRAFT_97639 [adenylate cyclase]
  AURDEDRAFT_109795 [KRAS]/AURDEDRAFT_112677 [KRAS] -> AURDEDRAFT_97639 [adenylate cyclase]
  AURDEDRAFT_157716 [HORMAD] -| AURDEDRAFT_114921 [SWE1] (phosphorylation, indirect effect)
  AURDEDRAFT_114921 [SWE1] -| AURDEDRAFT_59909 [CDC28]/AURDEDRAFT_85223 [CDC28] (phosphorylation)
  AURDEDRAFT_164843 [HRAD1] --- AURDEDRAFT_153477 [HRAD17]
  AURDEDRAFT_118034 [RAD53] -> AURDEDRAFT_91195 [CDC5] (phosphorylation)
  AURDEDRAFT_91195 [CDC5] -| AURDEDRAFT_120316 [REC8] (phosphorylation)
  AURDEDRAFT_91195 [CDC5] -> AURDEDRAFT_96642 [CDC14] (indirect effect)
  AURDEDRAFT_96642 [CDC14] -> AURDEDRAFT_59909 [CDC28]/AURDEDRAFT_85223 [CDC28] (indirect effect)
  the complex of AURDEDRAFT_78732 [MAD2] + AURDEDRAFT_109823 [MAD1] -| the complex of AURDEDRAFT_81803 [APC1] group (AURDEDRAFT_81803 [APC1], AURDEDRAFT_141713 [APC2], AURDEDRAFT_157608 [APC5], AURDEDRAFT_66170 [APC6], AURDEDRAFT_185930 [APC8], AURDEDRAFT_141921 [APC10], AURDEDRAFT_155888 [APC11]) + AURDEDRAFT_106055 [CDC20]/AURDEDRAFT_73884 [CDC20]
  AURDEDRAFT_170753 [ESP1] -| the complex of AURDEDRAFT_178812 [SMC3] + AURDEDRAFT_186218 [SMC1] + AURDEDRAFT_120316 [REC8] + AURDEDRAFT_82703 [STAG1_2]; AURDEDRAFT_96642 [CDC14]
  AURDEDRAFT_170753 [ESP1] -| the complex of AURDEDRAFT_178812 [SMC3] + AURDEDRAFT_186218 [SMC1] + AURDEDRAFT_120316 [REC8] + AURDEDRAFT_82703 [STAG1_2]
  AURDEDRAFT_187081 [PKA] -| AURDEDRAFT_110472 [RIM15] (phosphorylation)
  AURDEDRAFT_59909 [CDC28]/AURDEDRAFT_85223 [CDC28] -> AURDEDRAFT_153726 [CDC6] (phosphorylation)
  AURDEDRAFT_153726 [CDC6] --- AURDEDRAFT_58042 [ORC2] group (AURDEDRAFT_58042 [ORC2], AURDEDRAFT_181516 [ORC3], AURDEDRAFT_52552 [ORC4], AURDEDRAFT_170173 [ORC5])
  AURDEDRAFT_58042 [ORC2] group --- AURDEDRAFT_94218 [MCM5] group (AURDEDRAFT_94218 [MCM5], AURDEDRAFT_81424 [MCM7], AURDEDRAFT_145617 [MCM4], AURDEDRAFT_58156 [MCM2], AURDEDRAFT_155532 [MCM3], AURDEDRAFT_144823 [MCM6])
  the complex of AURDEDRAFT_96864 [PPP2R5] + AURDEDRAFT_113344 [PPP2R1]/AURDEDRAFT_143929 [PPP2C] -> AURDEDRAFT_120316 [REC8] (indirect effect)
  AURDEDRAFT_110781 [CDC45] --- AURDEDRAFT_94218 [MCM5] group
  the complex of AURDEDRAFT_188361 [CDC7] + AURDEDRAFT_183476 [DBF4] -> AURDEDRAFT_94218 [MCM5] group (phosphorylation)

## Genes
  AURDEDRAFT_106386: atypical/PIKK/FRAP protein kinase [K07203; EC 2.7.11.1]
  AURDEDRAFT_113451: atypical/PIKK/FRAP protein kinase [K07203; EC 2.7.11.1]
  AURDEDRAFT_87167: hypothetical protein [K07203; EC 2.7.11.1]
  AURDEDRAFT_59909: CMGC/CDK/CDC2 protein kinase [K04563; EC 2.7.11.22]
  AURDEDRAFT_85223: Pkinase-domain-containing protein [K04563; EC 2.7.11.22]
  AURDEDRAFT_109893: general substrate transporter [K08139]
  AURDEDRAFT_61579: general substrate transporter [K08139]
  AURDEDRAFT_79230: general substrate transporter [K08139]
  AURDEDRAFT_110173: Pkinase-domain-containing protein [K12761; EC 2.7.11.1]
  AURDEDRAFT_110023: guanine nucleotide binding protein, alpha subunit [K04630]
  AURDEDRAFT_115103: G protein alpha-subunit [K04630]
  AURDEDRAFT_117345: G-protein alpha subunit [K04630]
  AURDEDRAFT_109795: ras protein [K07827]
  AURDEDRAFT_112677: ras-like protein [K07827]
  AURDEDRAFT_97639: L domain-like protein [K01768; EC 4.6.1.1]
  AURDEDRAFT_187081: kinase-like protein [K04345; EC 2.7.11.11]
  AURDEDRAFT_153726: P-loop containing nucleoside triphosphate hydrolase protein [K02213]
  AURDEDRAFT_58042: origin recognition complex subunit 2 [K02604]
  AURDEDRAFT_181516: hypothetical protein [K02605]
  AURDEDRAFT_52552: hypothetical protein [K02606]
  AURDEDRAFT_170173: hypothetical protein [K02607]
  AURDEDRAFT_58156: MCM-domain-containing protein [K02540; EC 5.6.2.3]
  AURDEDRAFT_155532: MCM-domain-containing protein [K02541; EC 5.6.2.3]
  AURDEDRAFT_145617: MCM-domain-containing protein [K02212; EC 5.6.2.3]
  AURDEDRAFT_94218: ATP dependent DNA helicase [K02209; EC 5.6.2.3]
  AURDEDRAFT_144823: DNA unwinding-related protein [K02542; EC 5.6.2.3]
  AURDEDRAFT_81424: MCM-domain-containing protein [K02210; EC 5.6.2.3]
  AURDEDRAFT_110781: CDC45-like protein [K06628]
  AURDEDRAFT_188361: kinase-like protein [K02214; EC 2.7.11.1]
  AURDEDRAFT_183476: hypothetical protein [K02309]
  AURDEDRAFT_110472: hypothetical protein [K12767; EC 2.7.11.36]
  AURDEDRAFT_55747: DNA topoisomerase IV, alpha subunit [K10878]
  AURDEDRAFT_91195: Pkinase-domain-containing protein [K06660; EC 2.7.11.21]
  AURDEDRAFT_96642: phosphatases II [K06639; EC 3.1.3.16, 3.1.3.48]
  AURDEDRAFT_111885: serine/threonine-protein phosphatase PP1 [K06269; EC 3.1.3.16]
  AURDEDRAFT_111889: protein phosphatase type 1 [K06269; EC 3.1.3.16]
  AURDEDRAFT_114234: putative serine/threonine protein phosphatase PP1 [K06269; EC 3.1.3.16]
  AURDEDRAFT_94160: phospho protein phosphatase PPZ [K06269; EC 3.1.3.16]
  AURDEDRAFT_157716: hypothetical protein [K12778]
  AURDEDRAFT_114921: kinase-like protein [K03114; EC 2.7.11.1]
  AURDEDRAFT_164843: Rad1-domain-containing protein [K02830; EC 3.1.11.2]
  AURDEDRAFT_153477: P-loop containing nucleoside triphosphate hydrolase protein [K06662]
  AURDEDRAFT_118034: Pkinase-domain-containing protein [K02831; EC 2.7.11.-]
  AURDEDRAFT_79137: CAMK/CAMKL/CHK1 protein kinase [K02216; EC 2.7.11.1]
  AURDEDRAFT_170753: hypothetical protein [K02365; EC 3.4.22.49]
  AURDEDRAFT_186218: condensin complex subunit SMC1 [K06636]
  AURDEDRAFT_178812: RecF/RecN/SMC protein [K06669]
  AURDEDRAFT_120316: hypothetical protein [K12780]
  AURDEDRAFT_82703: hypothetical protein [K06671]
  AURDEDRAFT_78732: spindle assembly checkpoint protein [K02537]
  AURDEDRAFT_109823: hypothetical protein [K06679]
  AURDEDRAFT_81803: hypothetical protein [K03348]
  AURDEDRAFT_141713: hypothetical protein [K03349]
  AURDEDRAFT_157608: hypothetical protein [K03352]
  AURDEDRAFT_66170: TPR-like protein [K03353]
  AURDEDRAFT_185930: cell division control protein 23 [K03355]
  AURDEDRAFT_141921: anaphase-promoting complex, subunit 10 [K03357]
  AURDEDRAFT_155888: RING/U-box [K03358]
  AURDEDRAFT_106055: WD40 repeat-like protein [K03363]
  AURDEDRAFT_73884: WD40 repeat-like protein [K03363]
  AURDEDRAFT_150673: hypothetical protein [K02178; EC 2.7.11.1]
  AURDEDRAFT_96864: protein phosphatase 2A regulatory B subunit [K11584]
  AURDEDRAFT_143929: serine/threonine specific protein phosphatase Sit4 [K04382; EC 3.1.3.16]
  AURDEDRAFT_113344: Ser/Thr protein phosphatase 2A regulatory subunit A [K03456]

The pathway described above: Meiosis - yeast - Auricularia subglabra
KEGG pathway adl04113
Class: Cellular Processes > Cell growth and death
